One subsystem of EMBL GEMs Nocardia higoensis NBRC 100133, a genome-scale metabolic model of Nocardia higoensis NBRC 100133: 8 reactions and 7 genes.
The model file names no subsystems; reactions are grouped by the subsystem or pathway that their identifiers have in BiGG, VMH, KEGG or MetaCyc, so a group may be only a fragment of its pathway.

1. Isocitrate lyase, EC 4.1.3.1
   Isocitrate → Glyoxylate + Succinate  (cytosol)
   Genes: WP_040799052.1

2. Malate synthase, EC 2.3.3.9
   Acetyl-CoA + Glyoxylate + H2O → CoA + H+ + L-Malate  (cytosol)
   Genes: WP_040796550.1

3. Malic enzyme (NAD), EC 1.1.1.39
   L-Malate + NAD+ → CO2 + NADH + Pyruvate  (cytosol)
   Genes: WP_085999068.1

4. Malic enzyme (NADP), EC 1.1.1.40
   L-Malate + NADP+ → CO2 + NADPH + Pyruvate  (cytosol)
   Genes: WP_085999068.1

5. Inorganic diphosphatase, EC 3.6.1.1
   H2O + Diphosphate → H+ + 2 Phosphate  (cytosol)
   Genes: WP_040794147.1 or WP_040798985.1

6. Inorganic triphosphatase, EC 3.6.1.25
   H2O + Inorganic triphosphate → H+ + Phosphate + Diphosphate  (cytosol)
   Genes: WP_040798985.1

7. Phosphoenolpyruvate carboxylase, EC 4.1.1.31
   CO2 + H2O + Phosphoenolpyruvate → H+ + Oxaloacetate + Phosphate  (cytosol)
   Genes: WP_040795583.1

8. Phosphoenolpyruvate carboxykinase, EC 4.1.1.49
   ATP + Oxaloacetate → ADP + CO2 + Phosphoenolpyruvate  (cytosol)
   Genes: WP_040799747.1

Genes: WP_040799052.1, WP_040796550.1, WP_085999068.1, WP_040794147.1, WP_040798985.1, WP_040795583.1, WP_040799747.1

Subsystem: Anaplerotic Reactions